MapMan bin: Nutrient uptake > nitrogen assimilation > systemic nitrogen signalling
Species: Salvia bowleyana
Database: MapMan bin assignment (PLAZA 5.0)
Identifier: 25.1.1
Parent bin: Nutrient uptake > nitrogen assimilation
Child terms with annotated genes: Nutrient uptake > nitrogen assimilation > systemic nitrogen signalling > CEP-receptor kinase (CEPR) (2); Nutrient uptake > nitrogen assimilation > systemic nitrogen signalling > signalling polypeptide (CEPD) (2)

Nutrient uptake > nitrogen assimilation > systemic nitrogen signalling > CEP-receptor kinase (CEPR) (2):
- SalBow2G1291
- SalBow7G2008

Nutrient uptake > nitrogen assimilation > systemic nitrogen signalling > signalling polypeptide (CEPD) (2):
- SalBow3G2086
- SalBow6G3367
